# Cell cycle organisation > DNA replication > endoreduplication > somatic DNA topoisomerase VI complex > subunit TOP6A

Organism: Chlamydomonas reinhardtii
Source: MapMan bin assignment (PLAZA 5.0)

Genes assigned to this bin (1):
- CHLRE_02g084800v5 (uncharacterized protein)

Identifier: 13.2.6.1.1
Parent bin: Cell cycle organisation > DNA replication > endoreduplication > somatic DNA topoisomerase VI complex
